A KEGG organism pathway
Organism: Micromonospora maris (Prokaryotes > Bacteria > Actinomycetota > Micromonospora)
The steps and any description are KEGG's general ones. This genome's genes are matched to them by orthology.

Reaction sequence 1:
(1) D-Glucuronate <=> D-Fructuronate (R01482, EC 5.3.1.12). Catalysed by glucuronate isomerase: VAB18032_24025.
(2) D-Fructuronate <=> D-Mannonate. D-Mannonate + NAD+ <=> D-Fructuronate + NADH + H+ (R02454, EC 1.1.1.57). Catalysed by fructuronate reductase: VAB18032_24035.
(3) D-Mannonate <=> 2-Dehydro-3-deoxy-D-gluconate. D-Mannonate <=> 2-Dehydro-3-deoxy-D-gluconate + H2O (R05606, EC 4.2.1.8). Catalysed by mannonate dehydratase: VAB18032_21180.
(4) 2-Dehydro-3-deoxy-D-gluconate <=> 2-Dehydro-3-deoxy-6-phospho-D-gluconate. ATP + 2-Dehydro-3-deoxy-D-gluconate <=> ADP + 2-Dehydro-3-deoxy-6-phospho-D-gluconate (R01541, EC 2.7.1.45). Catalysed by 2-dehydro-3-deoxygluconokinase: VAB18032_21185, VAB18032_24465.
(5) 2-Dehydro-3-deoxy-6-phospho-D-gluconate <=> Pyruvate + D-Glyceraldehyde 3-phosphate. 2-Dehydro-3-deoxy-6-phospho-D-gluconate <=> D-Glyceraldehyde 3-phosphate + Pyruvate (R05605, EC 4.1.2.14). Catalysed by 2-dehydro-3-deoxyphosphogluconate aldolase / (4S)-4-hydroxy-2-oxoglutarate aldolase: VAB18032_21190, VAB18032_24460.

Further reactions:
- UDP-glucose <=> UDP-glucuronate. UDP-glucose + H2O + 2 NAD+ <=> UDP-glucuronate + 2 NADH + 2 H+ (R00286, EC 1.1.1.22). Catalysed by UDPglucose 6-dehydrogenase: VAB18032_09410, VAB18032_13985.
- D-Xylulose <=> D-Xylulose 5-phosphate. ATP + D-Xylulose <=> ADP + D-Xylulose 5-phosphate (R01639, EC 2.7.1.17). Catalysed by xylulokinase: VAB18032_18750, VAB18032_21600, VAB18032_29286.
- D-Glucose 1-phosphate => UDP-glucose. UTP + D-Glucose 1-phosphate <=> Diphosphate + UDP-glucose (R00289, EC 2.7.7.9). Catalysed by UTP--glucose-1-phosphate uridylyltransferase: VAB18032_08275.
- D-Galacturonate <=> D-Tagaturonate (R01983, EC 5.3.1.12). Catalysed by glucuronate isomerase: VAB18032_24025.
- D-Xylose <=> D-Xylulose (R01432, EC 5.3.1.5). Catalysed by xylose isomerase: VAB18032_29291.
- Xylitol => D-Xylose. Xylitol + Oxygen <=> D-Xylose + Hydrogen peroxide (R07152, EC 1.1.3.41). Catalysed by alditol oxidase: VAB18032_27936.
- Pectate => 4-(4-Deoxy-alpha-D-gluc-4-enuronosyl)-D-galacturonate. Pectate <=> 4-(4-Deoxy-alpha-D-gluc-4-enuronosyl)-D-galacturonate + Pectate (R02361, EC 4.2.2.2). Catalysed by pectate lyase: VAB18032_12350, VAB18032_24045, VAB18032_24050.
- 2-Dehydro-3-deoxy-D-gluconate <=> (4S)-4,6-Dihydroxy-2,5-dioxohexanoate. 2-Dehydro-3-deoxy-D-gluconate + NAD+ <=> (4S)-4,6-Dihydroxy-2,5-dioxohexanoate + NADH + H+ (R01542, EC 1.1.1.127). Catalysed by 2-dehydro-3-deoxy-D-gluconate 5-dehydrogenase: VAB18032_19485.
- D-Ribulose 5-phosphate <=> D-Xylulose 5-phosphate (R01529, EC 5.1.3.1). Catalysed by ribulose-phosphate 3-epimerase: VAB18032_15085.
- D-Ribitol 5-phosphate <=> D-Ribulose 5-phosphate. D-Ribitol 5-phosphate + NADP+ <=> D-Ribulose 5-phosphate + NADPH + H+ (R01525, EC 1.1.1.405). Catalysed by ribitol-5-phosphate 2-dehydrogenase (NADP+) / D-ribitol-5-phosphate cytidylyltransferase: VAB18032_13835.
- D-Ribulose <=> D-Ribulose 5-phosphate. ATP + D-Ribulose <=> ADP + D-Ribulose 5-phosphate (R01526, EC 2.7.1.16). Catalysed by L-ribulokinase: VAB18032_19540.
- L-Arabinose <=> L-Ribulose (R01761, EC 5.3.1.4). Catalysed by L-arabinose isomerase: VAB18032_19570.
- L-Ribulose <=> L-Ribulose 5-phosphate. ATP + L-Ribulose <=> ADP + L-Ribulose 5-phosphate (R02439, EC 2.7.1.16). Catalysed by L-ribulokinase: VAB18032_19540.
- L-Ribulose 5-phosphate <=> D-Xylulose 5-phosphate (R05850, EC 5.1.3.4). Catalysed by L-ribulose-5-phosphate 4-epimerase: VAB18032_18925, VAB18032_19545.
- D-Ribitol 5-phosphate <=> CDP-ribitol. CTP + D-Ribitol 5-phosphate <=> Diphosphate + CDP-ribitol (R02921, EC 2.7.7.40). Catalysed by ribitol-5-phosphate 2-dehydrogenase (NADP+) / D-ribitol-5-phosphate cytidylyltransferase: VAB18032_13835.

Name of this pathway: Pentose and glucuronate interconversions - Micromonospora maris
KEGG pathway vma00040
Class: Metabolism > Carbohydrate metabolism

Modules complete in this genome:
- Glucuronate degradation, glucuronate => pyruvate + glyceraldehyde-3P (M00061)
